MapMan bin: RNA processing > pre-mRNA splicing > U6-associated LSm accessory ribonucleoprotein complex > component LSm4
Species: Amborella trichopoda
Database: MapMan bin assignment (PLAZA 5.0)
Identifier: 16.2.3.4
Parent bin: RNA processing > pre-mRNA splicing > U6-associated LSm accessory ribonucleoprotein complex

Genes assigned to this bin (1):
- ATR0796G324
